Aminobenzoate degradation - Saxibacter everestensis
KEGG pathway sevr00627
Organism: Saxibacter everestensis (Prokaryotes > Bacteria > Actinomycetota > Saxibacter)
Genes are placed on KEGG's reference pathway by orthology. The organism may not use every step.
Class: Metabolism > Xenobiotics biodegradation and metabolism

## Reactions
* Benzoyl phosphate => Benzoate. Benzoyl phosphate + H2O <=> Benzoate + Orthophosphate (R01421, EC 3.6.1.7). Catalysed by acylphosphatase: LWF01_09070.
* Phenol => Catechol. Phenol + Oxygen + NADPH + H+ <=> Catechol + NADP+ + H2O (R00815, EC 1.14.13.7). Catalysed by phenol 2-monooxygenase (NADPH): LWF01_09140.
* Phenol => 4-Hydroxybenzoate. 4-Hydroxybenzoate <=> Phenol + CO2 (R01238, EC 4.1.1.61). Catalysed by flavin prenyltransferase: LWF01_15080.
* Crotonoyl-CoA => (S)-3-Hydroxybutanoyl-CoA. (S)-3-Hydroxybutanoyl-CoA <=> Crotonoyl-CoA + H2O (R03026, EC 4.2.1.17). Catalysed by enoyl-CoA hydratase: LWF01_11845.
* Benzamide => Benzoate. Benzamide + H2O <=> Benzoate + Ammonia (R05590, EC 3.5.1.4). Catalysed by amidase: LWF01_00605, LWF01_10375, LWF01_12980, LWF01_16610, LWF01_18400.
